Organism: Paenirhodobacter ferrireducens. Proteins placed by automatic annotation (unreviewed entries).

Member: dTDP-4-dehydrorhamnose 3,5-epimerase (EC 5.1.3.13). Genes: rfbC (EOW65_19140, A0A443L4Z9), rfbC (EOW65_07665, A0A443LKV2)
  dTDP-4-dehydro-6-deoxy-alpha-D-glucose = dTDP-4-dehydro-beta-L-rhamnose [RHEA:16969]
Member: dTDP-4-dehydrorhamnose reductase (EC 1.1.1.133). Genes: rfbD (EOW65_07675, A0A443LKV6)
  dTDP-beta-L-rhamnose + NADP(+) = dTDP-4-dehydro-beta-L-rhamnose + NADPH + H(+) [RHEA:21796]

Pathway: dTDP-L-rhamnose biosynthesis (carbohydrate biosynthesis) in Paenirhodobacter ferrireducens.
